RNA biosynthesis > transcriptional regulation > C2C2 transcription factor superfamily > transcription factor (YABBY)
Oryza sativa ssp. japonica, MapMan bin assignment (PLAZA 5.0)

Identifier: 15.5.1.4
Parent bin: RNA biosynthesis > transcriptional regulation > C2C2 transcription factor superfamily

Genes assigned to this bin (8):
- LOC4330130 (protein YABBY 4-like)
- LOC4332058 (protein DROOPING LEAF-like)
- LOC4333584 (protein YABBY 2-like)
- LOC4336518 (protein YABBY 5-like)
- LOC4342449 (protein YABBY 1-like)
- LOC4349074 (protein YABBY 3-like)
- LOC4352818 (protein YABBY 6-like)
- LOC9268430 (protein YABBY 7-like)
